A KEGG organism pathway
Organism: Brachybacterium kimchii (Prokaryotes > Bacteria > Actinomycetota > Brachybacterium)
Genes are placed on KEGG's reference pathway by orthology. The organism may not use every step.

Genes:
- secY (M4486_00165): preprotein translocase subunit SecY [K03076]
- secE (M4486_19400): preprotein translocase subunit SecE [K03073]
- secG (M4486_05940): preprotein translocase subunit SecG [K03075]
- secD (M4486_06720): protein translocase subunit SecD [K03072]
- secF (M4486_06715): protein translocase subunit SecF [K03074]
- secA (M4486_01675): preprotein translocase subunit SecA [K03070; EC 7.4.2.8]
- ffh (M4486_08655): signal recognition particle protein [K03106; EC 3.6.5.4]
- ffs (M4486_11720): signal recognition particle sRNA small type [K01983]
- ftsY (M4486_08675): signal recognition particle-docking protein FtsY [K03110]
- lepB (M4486_08590): signal peptidase I [K03100; EC 3.4.21.89]
- lepB (M4486_08595): signal peptidase I [K03100; EC 3.4.21.89]

The pathway described above: Protein export - Brachybacterium kimchii
KEGG pathway bki03060
Class: Genetic Information Processing > Folding, sorting and degradation
